Upstream protein: TP53INP1
Organism: Homo sapiens
Modification: phosphorylation
Evidence: text mining, prediction, high-throughput screens or automatic expansion of pathway diagrams; not curated as such by hand; the effect may be indirect
Protein name: Tumor protein p53-inducible nuclear protein 1

Proteins and sites reported downstream:
1. TP53: Ser46 [REACH, RLIMS-P, Sparser; PMID 11511362, 23717325, 24952595, 25086243, 28208785, 29329575]